# KEGG_TRANSCRIPTIONAL_ADAPTER_2-ALPHA

Organism: Populus trichocarpa
Source: PlantGSEA

transcriptional adapter 2-alpha

Genes (2):
- Potri.014G166300
- Potri.006G017300
